L-ascorbate biosynthesis in Micromonospora kangleipakensis

Class: Cofactor biosynthesis. Proteins placed by automatic annotation (unreviewed entries).

Other members. Genes: EV384_1239 (A0A4Q8B5J1)
